Gut microbiome atlas model msp_1557: Fatty acid biosynthesis
Organism: unclassified Eggerthellaceae (metagenomic species pangenome msp_1557)
32 reactions.
The model file names no subsystems; reactions are grouped by the subsystem or pathway that their identifiers have in BiGG, VMH, KEGG or MetaCyc, so a group may be only a fragment of its pathway.

1. Acetyl-CoA:carbon-dioxide ligase (ADP-forming), EC 6.4.1.2
   ATP + Acetyl-CoA + H2CO3 <=> ADP + Phosphate + H+ + Malonyl-CoA  (cytosol)

2. malonyl-ACP:[acyl-carrier-protein] transferase, EC 2.3.1.0, 2.3.1.39, 2.3.1.85, 2.3.1.86
   Malonyl-CoA + ACP <=> CoA + Malonyl-acyl-carrierprotein-  (cytosol)

3. Palmitate:CoA ligase (AMP-forming), EC 6.2.1.3
   ATP + CoA + H+ + Palmitate => PPi + AMP + Palmitoyl-CoA  (cytosol)

4. (3R)-3-Hydroxybutanoyl-[acyl-carrier-protein] hydro-lyase, EC 4.2.1.58
   (R)-3-Hydroxybutanoyl-[acyl-carrier protein] <=> H2O + But-2-enoyl-[acyl-carrier protein]  (cytosol)

5. Butyryl-[acyl-carrier protein]:malonyl-CoA, EC 1.3.1.9, 2.3.1.86
   NADH + H+ + But-2-enoyl-[acyl-carrier protein] => NAD + Butyryl-ACP  (cytosol)

6. (3R)-3-Hydroxypalmitoyl-[acyl-carrier-protein]:NADP+ oxidoreductase, EC 1.1.1.100, 2.3.1.85, 2.3.1.86
   NADPH + H+ + 3-oxohexadecanoyl-acp => NADP + R-3-hydroxypalmitoyl-acyl-carrierprotein-  (cytosol)

7. (3R)-3-Hydroxypalmitoyl-[acyl-carrier-protein] hydro-lyase, EC 2.3.1.85, 2.3.1.86, 4.2.1.61
   R-3-hydroxypalmitoyl-acyl-carrierprotein- <=> H2O + (2E)-Hexadecenoyl-[acp]  (cytosol)

8. Hexadecanoyl-[acyl-carrier protein]:malonyl-CoA, EC 1.3.1.9, 2.3.1.86
   NADH + H+ + (2E)-Hexadecenoyl-[acp] => NAD + hexadecanoyl-acp  (cytosol)

9. (3R)-3-Hydroxyhexanoyl-[acyl-carrier-protein]:NADP+ oxidoreductase, EC 1.1.1.100, 2.3.1.85, 2.3.1.86
   NADPH + H+ + 3-Oxohexanoyl-[acp] => NADP + D-3-Hydroxyhexanoyl-[acp]  (cytosol)

10. (3R)-3-Hydroxybutanoyl-[acyl-carrier-protein] hydro-lyase, EC 2.3.1.85, 2.3.1.86, 4.2.1.58
   D-3-Hydroxyhexanoyl-[acp] <=> H2O + (2E)-Hexenoyl-[acp]  (cytosol)

11. Hexanoyl-[acyl-carrier protein]:malonyl-CoA, EC 1.3.1.9, 2.3.1.86
   NADH + H+ + (2E)-Hexenoyl-[acp] => NAD + Hexanoyl-ACP  (cytosol)

12. (3R)-3-Hydroxydecanoyl-[acyl-carrier-protein]:NADP+ oxidoreductase, EC 1.1.1.100, 2.3.1.85, 2.3.1.86
   NADPH + H+ + 3-oxodecanoyl-acp => NADP + (R)-3-Hydroxydecanoyl-[acyl-carrier protein]  (cytosol)

13. (3R)-3-Hydroxybutanoyl-[acyl-carrier-protein] hydro-lyase, EC 2.3.1.85, 2.3.1.86, 4.2.1.58, 4.2.1.60, 4.2.1.61
   (R)-3-Hydroxydecanoyl-[acyl-carrier protein] <=> H2O + (2E)-Decenoyl-[acp]  (cytosol)

14. Decanoyl-[acyl-carrier protein]:malonyl-CoA, EC 1.3.1.9, 2.3.1.86
   NADH + H+ + (2E)-Decenoyl-[acp] => NAD + Decanoyl-ACP  (cytosol)

15. fatty-acyl-ACP hydrolase, EC 3.1.2.14, 3.1.2.-
   H2O + Decanoyl-ACP => H+ + Decanoate + ACP  (cytosol)

16. (3R)-3-Hydroxybutanoyl-[acyl-carrier protein]:NADP+ oxidoreductase, EC 1.1.1.100, 2.3.1.85, 2.3.1.86
   NADP + (R)-3-Hydroxybutanoyl-[acyl-carrier protein] <=> NADPH + H+ + Acetoacetyl-ACP  (cytosol)

17. (3R)-3-Hydroxydodecanoyl-[acyl-carrier-protein]:NADP+ oxidoreductase, EC 1.1.1.100, 2.3.1.85, 2.3.1.86
   NADPH + H+ + 3-oxododecanoyl-acp => NADP + D-3-Hydroxydodecanoyl-[acp]  (cytosol)

18. (3R)-3-Hydroxybutanoyl-[acyl-carrier-protein] hydro-lyase, EC 2.3.1.85, 2.3.1.86, 4.2.1.58, 4.2.1.60, 4.2.1.61
   D-3-Hydroxydodecanoyl-[acp] <=> H2O + (2E)-Dodecenoyl-[acp]  (cytosol)

19. Dodecanoyl-[acyl-carrier protein]:malonyl-CoA, EC 1.3.1.9, 2.3.1.86
   NADH + H+ + (2E)-Dodecenoyl-[acp] => NAD + Dodecanoyl-ACP  (cytosol)

20. Dodecanoyl-[acyl-carrier-protein] hydrolase, EC 3.1.2.21, 3.1.2.14
   H2O + Dodecanoyl-ACP => H+ + ddca + ACP  (cytosol)

21. (3R)-3-Hydroxyoctanoyl-[acyl-carrier-protein]:NADP+ oxidoreductase, EC 1.1.1.100, 2.3.1.85, 2.3.1.86
   NADPH + H+ + 3-oxooctanoyl-acp => NADP + (R)-3-Hydroxyoctanoyl-[acyl-carrier protein]  (cytosol)

22. (3R)-3-Hydroxybutanoyl-[acyl-carrier-protein] hydro-lyase, EC 2.3.1.85, 2.3.1.86, 4.2.1.58, 4.2.1.59, 4.2.1.61
   (R)-3-Hydroxyoctanoyl-[acyl-carrier protein] <=> H2O + (2E)-Octenoyl-[acp]  (cytosol)

23. Octanoyl-[acyl-carrier protein]:malonyl-CoA, EC 1.3.1.9, 2.3.1.86
   NADH + H+ + (2E)-Octenoyl-[acp] => NAD + Octanoyl-ACP  (cytosol)

24. fatty-acyl-ACP hydrolase, EC 3.1.2.14, 3.1.2.-
   H2O + Octanoyl-ACP => H+ + octanoate + ACP  (cytosol)

25. (3R)-3-Hydroxytetradecanoyl-[acyl-carrier-protein]:NADP+, EC 1.1.1.100, 2.3.1.85, 2.3.1.86
   NADPH + H+ + 3-oxotetradecanoyl-acp => NADP + HMA  (cytosol)

26. (3R)-3-Hydroxypalmitoyl-[acyl-carrier-protein] hydro-lyase, EC 2.3.1.85, 2.3.1.86, 4.2.1.61
   HMA <=> H2O + (2E)-Tetradecenoyl-[acp]  (cytosol)

27. Tetradecanoyl-[acyl-carrier protein]:malonyl-CoA, EC 1.3.1.9, 2.3.1.86
   NADH + H+ + (2E)-Tetradecenoyl-[acp] => NAD + Myristoyl-ACP  (cytosol)

28. Oleoyl-[acyl-carrier-protein] hydrolase, EC 3.1.2.14
   H2O + Octadecenoyl-ACP => H+ + Oleate + ACP  (cytosol)

29. 3oxoacyl-acp reductase (c18:0), EC 1.1.1.100
   NADPH + H+ + 3-Oxostearoyl-[acp] => NADP + 3-Hydroxystearoyl-[acp]  (cytosol)

30. 3hydroxyacyl-acp dehydratase (c18:0), EC 4.2.1.-
   H2O + (2E)-Octadecenoyl-[acp] => 3-Hydroxystearoyl-[acp]  (cytosol)

31. rxn07579, EC 1.3.1.-
   NADH + H+ + (2E)-Octadecenoyl-[acp] => NAD + Stearoyl-[acyl-carrier protein]  (cytosol)

32. fatty-acyl-ACP hydrolase, EC 3.1.2.14
   H2O + Octadecanoyl-ACP => H+ + ocdca + ACP  (cytosol)